folate transformations II (plants)

Organism: Medicago truncatula
Source: MtruncatulaCyc table of 20230103 (computationally predicted pathway/genome database)

Reactions in order:
1. a 5,10-methylenetetrahydrofolate + NADH + H+ <=> a 5-methyltetrahydrofolate + NAD+ (EC 1.5.1.54; RXN-22438)
   enzyme: methylenetetrahydrofolate reductase (NADH), encoded by MtrunA17_Chr8g0348331, MtrunA17_Chr5g0395081, MtrunA17_Chr1g0165631
   follows step 10, 4
2. L-homocysteine + a 5-methyltetrahydrofolate => L-methionine + a tetrahydrofolate (EC 2.1.1.13; HOMOCYSMETB12-RXN)
   no enzyme is linked to this step in the database
3. a 7,8-dihydrofolate + NADPH + H+ => a tetrahydrofolate + NADP+ (EC 1.5.1.3; DIHYDROFOLATEREDUCT-RXN)
   enzyme: dihydrofolate reductase, encoded by MtrunA17_Chr3g0144881, MtrunA17_Chr4g0035311, MtrunA17_Chr5g0427111, MtrunA17_Chr6g0455091, MtrunA17_Chr7g0254691
   follows step 11
4. glycine + a tetrahydrofolate + NAD+ => a 5,10-methylenetetrahydrofolate + ammonium + CO2 + NADH (EC 1.4.1.27; GCVMULTI-RXN)
   enzyme: gcv system, encoded by MtrunA17_Chr4g0043711, MtrunA17_Chr7g0260591
   follows step 10, 9, 2
5. a 5,10-methylenetetrahydrofolate + NADP+ <=> a 5,10-methenyltetrahydrofolate + NADPH (EC 1.5.1.5; METHYLENETHFDEHYDROG-NADP-RXN)
   enzyme: methylenetetrahydrofolate dehydrogenase, encoded by MtrunA17_Chr1g0160161, MtrunA17_Chr3g0078501, MtrunA17_Chr3g0078511, MtrunA17_Chr7g0247061, MtrunA17_Chr7g0269111
   follows step 10
6. a 5,10-methenyltetrahydrofolate + H2O => a (6S)-5-formyltetrahydrofolate + H+ (RXN-6321)
   no enzyme is linked to this step in the database
   follows step 7
7. a (6S)-5-formyltetrahydrofolate + ATP => a 5,10-methenyltetrahydrofolate + ADP + phosphate (EC 6.3.3.2; 5-FORMYL-THF-CYCLO-LIGASE-RXN)
   enzyme: 5-formyltetrahydrofolate cyclo-ligase, encoded by MtrunA17_Chr2g0323831, MtrunA17_Chr2g0323841, MtrunA17_Chr3g0093251
8. a 5,10-methenyltetrahydrofolate + H2O <=> an N10-formyltetrahydrofolate + H+ (EC 3.5.4.9; METHENYLTHFCYCLOHYDRO-RXN)
   enzyme: methenyltetrahydrofolate cyclohydrolase, encoded by MtrunA17_Chr1g0160161, MtrunA17_Chr3g0078501, MtrunA17_Chr3g0078511, MtrunA17_Chr7g0247061, MtrunA17_Chr7g0269111
   follows step 5
9. an N10-formyltetrahydrofolate + ADP + phosphate <=> a tetrahydrofolate + ATP + formate (EC 6.3.4.3; FORMATETHFLIG-RXN)
   enzyme: formate:tetrahydropteroylpolyglutamate ligase, encoded by MtrunA17_Chr1g0213291
10. L-serine + a tetrahydrofolate <=> glycine + a 5,10-methylenetetrahydrofolate + H2O (EC 2.1.2.1; GLYOHMETRANS-RXN)
   enzyme: 5,10-methylenetetrahydrofolate:glycine hydroxymethyltransferase, encoded by MtrunA17_Chr1g0184621, MtrunA17_Chr1g0186271, MtrunA17_Chr2g0277581, MtrunA17_Chr2g0285171, MtrunA17_Chr3g0115291, MtrunA17_Chr3g0121851, MtrunA17_Chr5g0411661, MtrunA17_Chr5g0428001, MtrunA17_Chr7g0268941, MtrunA17_Chr7g0268951, MtrunA17_Chr8g0378091
   follows step 2, 3
11. a 5,10-methylenetetrahydrofolate + dUMP => dTMP + a 7,8-dihydrofolate (EC 2.1.1.45; THYMIDYLATESYN-RXN)
   enzyme: thymidylate synthase, encoded by MtrunA17_Chr3g0144881, MtrunA17_Chr4g0018181, MtrunA17_Chr4g0035311, MtrunA17_Chr6g0455091
   follows step 4

Genes (31): MtrunA17_Chr8g0348331, MtrunA17_Chr5g0395081, MtrunA17_Chr1g0165631, MtrunA17_Chr3g0144881, MtrunA17_Chr4g0035311, MtrunA17_Chr5g0427111, MtrunA17_Chr6g0455091, MtrunA17_Chr7g0254691, MtrunA17_Chr4g0043711, MtrunA17_Chr7g0260591, MtrunA17_Chr1g0160161, MtrunA17_Chr3g0078501, MtrunA17_Chr3g0078511, MtrunA17_Chr7g0247061, MtrunA17_Chr7g0269111, MtrunA17_Chr2g0323831, MtrunA17_Chr2g0323841, MtrunA17_Chr3g0093251, MtrunA17_Chr1g0213291, MtrunA17_Chr1g0184621, MtrunA17_Chr1g0186271, MtrunA17_Chr2g0277581, MtrunA17_Chr2g0285171, MtrunA17_Chr3g0115291, MtrunA17_Chr3g0121851, MtrunA17_Chr5g0411661, MtrunA17_Chr5g0428001, MtrunA17_Chr7g0268941, MtrunA17_Chr7g0268951, MtrunA17_Chr8g0378091, MtrunA17_Chr4g0018181

Identifier: PWY-3841
Pathway class: Folate Transformations
Evidence in the reference record: computational

Summary (from the reference record of this pathway):
General information: The formation of the formyl and methyl derivatives of tetrahydrofolate (vitamin B9) (tetrahydrofolate biosynthesis II) directly involved in or representing sidesteps of the biosynthesis of this vital cofactors [PMID 9190084] [PMID 10785666] is displayed in this pathway. Folates are involved in a wide range of key metabolic functions in plants [PMID 11960743] [PMID 12644692] mediating fluxes through C1-pathways with a high demand for methylated compounds such as secondary metabolites [PMID 11337394]. Plants prefer the polyglutamylated forms of folates (compare folate polyglutamylation, folate polyglutamylation II) since the turnover rate of those compounds is markedly increased [PMID 9190084] and meets the high demands for folates as observed in plants [PMID 11960743]. In addition the conjugated forms of folate facilitate the retention of the vitamin within the cell and its subcellular compartments [PMID 1916088]. The plant enzymes involved in this pathway, although essentially catalyzing the same steps, have been found to differ in many regards from their bacterial counterparts [PMID 9190084] [PMID 14745019] [PMID 15500462]. Special information: Folates are tripartite molecules and are made up of pterin, p-aminobenzoate (pPABA) and glutamate moieties. The one-carbon units are either attached to the N-5 of the pterin moietie, to the N-10 of the pPAPA moiety or are brigded in between those two (e.g. 5,10-methenyl or methylene-THF). The different forms of folates are jointly connected and easily convertible into each other through a tight network of reactions (folate transformations I). Most of the enzymes have been identified in plants but some of them such as the formyltetrahydrofolate deformylase, presumably involved in the mutual conversion of tetrahydrofolate and its 10-formyl derivative remain to be demonstrated. Among the many folates (6S)-5-formyl-tetrahydrofolate mono-L-glutamate is the most enigmatic compound involved in the folate biosynthesis. (6S)-5-formyl-tetrahydrofolate mono-L-glutamate is the only folate derivative that does not serve as a cofactor in the C1-metabolism, but it is the most frequent and stable form of folates found in plants [PMID 8480361]. Moreover, (6S)-5-formyl-tetrahydrofolate mono-L-glutamate is known to inhibit most of the folate dependent enzymes at physiological concentrations. The biological role of this compound is still poorly understood but it has been discussed as factor involved in the regulation of essential biosynthetic steps such as the formation of serine during photorespiration [PMID 15888445] [PMID 12207015]. The complete set of folate enzymes is only present in mitochondria. However, the recent discovery that folylpolyglutamate synthases are present in cytosol, mitochondria and plastids with each of them encoded by a different gene in Arabidopsis thaliana [PMID 11752472] points to the fact that at least parts of the pathway can be carried out independently in those compartments. Interestingly, the enzyme hydrolyzing the polyglutamylated folates (γ-glutamyl hydrolase) has been found to be an extracellular enzyme in plants [PMID 8912628]. Consequently, the transport and exact conversion of folates and their derivatives within the different cell compartments and their regulation pattern remains to be clarified before successfully attempting the endeavor to genetically engineer this pathway.
